Organism: Micromonospora endophytica. Proteins placed by automatic annotation (unreviewed entries).

Other members. Genes: pup (C1I93_16245, A0A2W2C5J7), prcB (C1I93_16235, A0A2W2CAD4), prcA (C1I93_16230, A0A2W2D1Z0), pafA (C1I93_14285, A0A2W2D7Z9)

Pathway: proteasomal Pup-dependent pathway (protein degradation) in Micromonospora endophytica.
